Lipoic acid metabolism - Flavobacterium faecale
KEGG pathway ffa00785
Organism: Flavobacterium faecale (Prokaryotes > Bacteria > Bacteroidota > Flavobacterium)
Projected from a reference pathway through KEGG orthologs, so not all of it need apply to this organism.
Class: Metabolism > Metabolism of cofactors and vitamins

[Pyruvate oxidation, pyruvate => acetyl-CoA (module M00307, complete in this genome)]
1) Pyruvate + Thiamin diphosphate => 2-(alpha-Hydroxyethyl)thiamine diphosphate. Pyruvate + Thiamin diphosphate <=> 2-(alpha-Hydroxyethyl)thiamine diphosphate + CO2 (R00014, EC 1.2.4.1). Catalysed by pyruvate dehydrogenase E1 component subunit alpha: FFWV33_07100; pyruvate dehydrogenase E1 component subunit beta: FFWV33_06690.
2) 2-(alpha-Hydroxyethyl)thiamine diphosphate + Enzyme N6-(lipoyl)lysine <=> [Dihydrolipoyllysine-residue acetyltransferase] S-acetyldihydrolipoyllysine + Thiamin diphosphate (R03270, EC 1.2.4.1). Catalysed by pyruvate dehydrogenase E1 component subunit alpha: FFWV33_07100; pyruvate dehydrogenase E1 component subunit beta: FFWV33_06690.
3) [Dihydrolipoyllysine-residue acetyltransferase] S-acetyldihydrolipoyllysine => Acetyl-CoA + Enzyme N6-(dihydrolipoyl)lysine. Acetyl-CoA + Enzyme N6-(dihydrolipoyl)lysine <=> CoA + [Dihydrolipoyllysine-residue acetyltransferase] S-acetyldihydrolipoyllysine (R02569, EC 2.3.1.12). Catalysed by pyruvate dehydrogenase E2 component (dihydrolipoyllysine-residue acetyltransferase): FFWV33_07095.
Alternative to steps 1-3: Pyruvate => Acetyl-CoA. Pyruvate + CoA + NAD+ <=> Acetyl-CoA + CO2 + NADH + H+ (R00209, EC 1.2.1.104). Catalysed by pyruvate dehydrogenase E1 component subunit alpha: FFWV33_07100; pyruvate dehydrogenase E1 component subunit beta: FFWV33_06690; dihydrolipoyl dehydrogenase: FFWV33_08370, FFWV33_12805; pyruvate dehydrogenase E2 component (dihydrolipoyllysine-residue acetyltransferase): FFWV33_07095.
4) Enzyme N6-(dihydrolipoyl)lysine <=> Enzyme N6-(lipoyl)lysine. Enzyme N6-(dihydrolipoyl)lysine + NAD+ <=> Enzyme N6-(lipoyl)lysine + NADH + H+ (R07618, EC 1.8.1.4). Catalysed by dihydrolipoyl dehydrogenase: FFWV33_08370, FFWV33_12805.

[Lipoic acid biosynthesis, plants and bacteria, octanoyl-ACP => dihydrolipoyl-E2/H (module M00881, complete in this genome)]
1) Octanoyl-[acp] => [Lipoyl-carrier protein E2]-N6-octanoyl-L-lysine. Octanoyl-[acp] + Lipoyl-carrier protein E2 <=> [Lipoyl-carrier protein E2]-N6-octanoyl-L-lysine + Acyl-carrier protein (R12427, EC 2.3.1.181). Catalysed by lipoyl(octanoyl) transferase: FFWV33_00280.
2) [Lipoyl-carrier protein E2]-N6-octanoyl-L-lysine => Enzyme N6-(dihydrolipoyl)lysine. [Lipoyl-carrier protein E2]-N6-octanoyl-L-lysine + [Fe-S] cluster scaffold protein carrying a [4Fe-4S]2+ cluster + 2 S-Adenosyl-L-methionine + 2 Reduced [2Fe-2S] ferredoxin + 8 H+ <=> Enzyme N6-(dihydrolipoyl)lysine + [Fe-S] cluster scaffold protein + 2 Hydrogen sulfide + 4 Fe2+ + 2 L-Methionine + 2 5'-Deoxyadenosine + 2 Oxidized [2Fe-2S] ferredoxin (R12423, EC 2.8.1.8). Catalysed by lipoyl synthase: FFWV33_08465.
3) From the substrate of step 1: Octanoyl-[acp] => [Glycine cleavage system H]-N6-octanoyl-L-lysine. Octanoyl-[acp] + Glycine cleavage system H <=> [Glycine cleavage system H]-N6-octanoyl-L-lysine + Acyl-carrier protein (R12428, EC 2.3.1.181). Catalysed by lipoyl(octanoyl) transferase: FFWV33_00280.
4) [Glycine cleavage system H]-N6-octanoyl-L-lysine => Dihydrolipoylprotein. [Glycine cleavage system H]-N6-octanoyl-L-lysine + [Fe-S] cluster scaffold protein carrying a [4Fe-4S]2+ cluster + 2 S-Adenosyl-L-methionine + 2 Reduced [2Fe-2S] ferredoxin + 8 H+ <=> Dihydrolipoylprotein + [Fe-S] cluster scaffold protein + 2 Hydrogen sulfide + 4 Fe2+ + 2 L-Methionine + 2 5'-Deoxyadenosine + 2 Oxidized [2Fe-2S] ferredoxin (R12424, EC 2.8.1.8). Catalysed by lipoyl synthase: FFWV33_08465.

[Glycine cleavage system (module M00621, complete in this genome)]
1) Glycine + Lipoylprotein <=> [Protein]-S8-aminomethyldihydrolipoyllysine + CO2 (R03425, EC 1.4.4.2). Catalysed by glycine cleavage system P protein (glycine dehydrogenase): FFWV33_07240.
2) [Protein]-S8-aminomethyldihydrolipoyllysine + Tetrahydrofolate <=> Dihydrolipoylprotein + 5,10-Methylenetetrahydrofolate + Ammonia (R04125, EC 2.1.2.10). Catalysed by glycine cleavage system T protein (aminomethyltransferase): FFWV33_16230.
3) Dihydrolipoylprotein <=> Lipoylprotein. Dihydrolipoylprotein + NAD+ <=> Lipoylprotein + NADH + H+ (R03815, EC 1.8.1.4). Catalysed by dihydrolipoyl dehydrogenase: FFWV33_08370, FFWV33_12805.
4) From the substrate of step 2: Glycine + Tetrahydrofolate => Ammonia + 5,10-Methylenetetrahydrofolate. Glycine + Tetrahydrofolate + NAD+ <=> 5,10-Methylenetetrahydrofolate + Ammonia + CO2 + NADH + H+ (R01221, EC 1.4.1.27). Catalysed by glycine cleavage system P protein (glycine dehydrogenase): FFWV33_07240; dihydrolipoyl dehydrogenase: FFWV33_08370, FFWV33_12805; glycine cleavage system T protein (aminomethyltransferase): FFWV33_16230; glycine cleavage system H protein: FFWV33_01805.

[Further reactions]
2-Oxoglutarate + Thiamin diphosphate => 3-Carboxy-1-hydroxypropyl-ThPP. 2-Oxoglutarate + Thiamin diphosphate <=> 3-Carboxy-1-hydroxypropyl-ThPP + CO2 (R00621, EC 1.2.4.2). Catalysed by 2-oxoglutarate dehydrogenase E1 component: FFWV33_03050.
3-Carboxy-1-hydroxypropyl-ThPP + Enzyme N6-(lipoyl)lysine <=> [Dihydrolipoyllysine-residue succinyltransferase] S-succinyldihydrolipoyllysine + Thiamin diphosphate (R03316, EC 1.2.4.2). Catalysed by 2-oxoglutarate dehydrogenase E1 component: FFWV33_03050.
[Dihydrolipoyllysine-residue succinyltransferase] S-glutaryldihydrolipoyllysine => Enzyme N6-(dihydrolipoyl)lysine + Glutaryl-CoA. Glutaryl-CoA + Enzyme N6-(dihydrolipoyl)lysine <=> CoA + [Dihydrolipoyllysine-residue succinyltransferase] S-glutaryldihydrolipoyllysine (R02571, EC 2.3.1.61). Catalysed by 2-oxoglutarate dehydrogenase E2 component (dihydrolipoamide succinyltransferase): FFWV33_03045, FFWV33_09530.
[Dihydrolipoyllysine-residue succinyltransferase] S-succinyldihydrolipoyllysine => Succinyl-CoA + Enzyme N6-(dihydrolipoyl)lysine. Succinyl-CoA + Enzyme N6-(dihydrolipoyl)lysine <=> CoA + [Dihydrolipoyllysine-residue succinyltransferase] S-succinyldihydrolipoyllysine (R02570, EC 2.3.1.61). Catalysed by 2-oxoglutarate dehydrogenase E2 component (dihydrolipoamide succinyltransferase): FFWV33_03045, FFWV33_09530.

[Modules complete in this genome]
Glycine cleavage system (M00621)
Pyruvate oxidation, pyruvate => acetyl-CoA (M00307)
Lipoic acid biosynthesis, plants and bacteria, octanoyl-ACP => dihydrolipoyl-E2/H (M00881)
